Organism: Fischerella NIES-3754, genome GCF_001548455.1 (Cyanobacteriota); 4 of 12 orthologous groups of one pathway present.

- RlmN, 23S rRNA A2503 and tRNA A37 adenine C2-methylase RlmN (COG0820; EC 2.1.1.192): FIS3754_RS00075 (WP_062242581.1, 354 aa)
  (1) adenosine(2503) in 23S rRNA + 2 reduced [2Fe-2S]-[ferredoxin] + 2 S-adenosyl-L-methionine = 2-methyladenosine(2503) in 23S rRNA + 5'-deoxyadenosine + L-methionine + 2 oxidized [2Fe-2S]-[ferredoxin] + S-adenosyl-L-homocysteine. (2) adenosine(37) in tRNA + 2 reduced [2Fe-2S]-[ferredoxin] + 2 S-adenosyl-L-methionine = 2-methyladenosine(37) in tRNA + 5'-deoxyadenosine + L-methionine + 2 oxidized [2Fe-2S]-[ferredoxin] + S-adenosyl-L-homocysteine
- RlhA, 23S rRNA C2501 and tRNA U34 5'-hydroxylation protein RlhA/YrrN/YrrO (COG0826): FIS3754_RS06995 (WP_062245507.1, 874 aa)
- RluA, 23S rRNA- or tRNA-specific pseudouridine synthase RluA (COG0564; EC 5.4.99.28;EC 5.4.99.29): FIS3754_RS12515 (WP_062247142.1, 315 aa)
  uridine(32) in tRNA = pseudouridine(32) in tRNA; uridine(746) in 23S rRNA = pseudouridine(746) in 23S rRNA
- MrnC, 23S rRNA maturation mini-RNase III (COG1939; EC 3.1.26.-): FIS3754_RS09755 (WP_062246359.1, 160 aa)
Not found in this genome: RlmE (COG0293), RlmF (COG3129), RlmH (COG1576), RlmJ (COG2961), RlmK (COG1092), RlmL (COG0116), RlmM (COG2933), YhaM (COG3481)

Pathway or system: 23S rRNA modification.
